L-isoleucine biosynthesis in Paenibacillus paeoniae

Class: Amino-acid biosynthesis. Proteins placed by automatic annotation (unreviewed entries).

Sub-pathway: 2-oxobutanoate from L-threonine
Step 1 of 1: threonine ammonia-lyase (EC 4.3.1.19). Genes: ilvA (DX130_17995, A0A371PFW2)
  L-threonine = 2-oxobutanoate + NH4(+) [RHEA:22108]

Sub-pathway: 2-oxobutanoate from pyruvate
Step 1 of 3: (R)-citramalate synthase (EC 2.3.3.21). Genes: DX130_10830 (A0A371PMU6)
  pyruvate + acetyl-CoA + H2O = (3R)-citramalate + CoA + H(+) [RHEA:19045]

Sub-pathway: L-isoleucine from 2-oxobutanoate
Step 1 of 4: acetolactate synthase (EC 2.2.1.6). Genes: ilvB (DX130_01180, A0A371PHM2), DX130_01185 (A0A371PHV9)
  2 pyruvate + H(+) = (2S)-2-acetolactate + CO2 [RHEA:25249]
Step 2 of 4: ketol-acid reductoisomerase (NADP(+)) (EC 1.1.1.86); ketol-acid reductoisomerase [NAD(P)(+)] (EC 1.1.1.383). Genes: ilvC (DX130_01190, A0A371PHV8)
  (2R)-2,3-dihydroxy-3-methylbutanoate + NADP(+) = (2S)-2-acetolactate + NADPH + H(+) [RHEA:22068]
  (2R,3R)-2,3-dihydroxy-3-methylpentanoate + NADP(+) = (S)-2-ethyl-2-hydroxy-3-oxobutanoate + NADPH + H(+) [RHEA:13493]
Step 3 of 4: dihydroxy-acid dehydratase (EC 4.2.1.9). Genes: ilvD (DX130_02680, A0A371PNU5)
  (2R,3R)-2,3-dihydroxy-3-methylpentanoate = (S)-3-methyl-2-oxopentanoate + H2O [RHEA:27694]
  (2R)-2,3-dihydroxy-3-methylbutanoate = 3-methyl-2-oxobutanoate + H2O [RHEA:24809]
Step 4 of 4: branched-chain-amino-acid transaminase (EC 2.6.1.42). Genes: ilvE (DX130_02375, A0A371PI96)
  L-leucine + 2-oxoglutarate = 4-methyl-2-oxopentanoate + L-glutamate [RHEA:18321]
  L-isoleucine + 2-oxoglutarate = (S)-3-methyl-2-oxopentanoate + L-glutamate [RHEA:24801]
  L-valine + 2-oxoglutarate = 3-methyl-2-oxobutanoate + L-glutamate [RHEA:24813]
Step 4 of 4: branched-chain-amino-acid transaminase (EC 2.6.1.42). Genes: DX130_15375 (A0A371PGF2)
  L-leucine + 2-oxoglutarate = 4-methyl-2-oxopentanoate + L-glutamate [RHEA:18321]
  L-valine + 2-oxoglutarate = 3-methyl-2-oxobutanoate + L-glutamate [RHEA:24813]
  L-isoleucine + 2-oxoglutarate = (S)-3-methyl-2-oxopentanoate + L-glutamate [RHEA:24801]
